One subsystem of EMBL GEMs Rickettsia asembonensis NMRCii, a genome-scale metabolic model of Rickettsia asembonensis NMRCii: 9 reactions and 3 genes.
The model file names no subsystems; reactions are grouped by the subsystem or pathway that their identifiers have in BiGG, VMH, KEGG or MetaCyc, so a group may be only a fragment of its pathway.

1. Dihydrofolate reductase
   7,8-Dihydrofolate + NADP+ <-> NADPH + Folate  (cytosol)

2. Glycolaldehyde dehydrogenase, EC 1.2.1.21
   Glycolaldehyde + H2O + NAD+ -> Glycolate + 2 H+ + NADH  (cytosol)

3. Methylenetetrahydrofolate dehydrogenase (NADP), EC 1.5.1.5
   5,10-Methylenetetrahydrofolate + NADP+ <-> 5,10-Methenyltetrahydrofolate + NADPH  (cytosol)
   Genes: WP_052458471.1

4. Methenyltetrahydrofolate cyclohydrolase, EC 3.5.4.9
   H2O + 5,10-Methenyltetrahydrofolate <-> 10-Formyltetrahydrofolate + H+  (cytosol)
   Genes: WP_052458471.1

5. Formyltetrahydrofolate deformylase, EC 3.5.1.10
   10-Formyltetrahydrofolate + H2O -> Formate + H+ + 5,6,7,8-Tetrahydrofolate  (cytosol)

6. Formate-tetrahydrofolate ligase, EC 6.3.4.3
   ATP + Formate + 5,6,7,8-Tetrahydrofolate -> 10-Formyltetrahydrofolate + ADP + Phosphate  (cytosol)
   Genes: WP_052458471.1

7. Tetrahydrofolate aminomethyltransferase, EC 2.1.2.10
   H2O + 5,10-Methenyltetrahydrofolate -> 5-Formyltetrahydrofolate + H+  (cytosol)
   Genes: WP_041078258.1

8. 5 formethyltetrahydrofolate cyclo ligase, EC 6.3.3.2
   5-Formyltetrahydrofolate + ATP -> ADP + 5,10-Methenyltetrahydrofolate + Phosphate  (cytosol)
   Genes: WP_041078809.1

9. Methylenetetrahydrofolate dehydrogenase  NAD, EC 1.5.1.15
   5,10-Methylenetetrahydrofolate + NAD+ -> 5,10-Methenyltetrahydrofolate + NADH  (cytosol)

Genes: WP_041078809.1, WP_052458471.1, WP_041078258.1

Subsystem: Folate Metabolism